DTTP biosynthesis in Hartmannibacter diazotrophicus

Class: Pyrimidine metabolism. Proteins placed by automatic annotation (unreviewed entries).

Member: thymidylate synthase (EC 2.1.1.45). Genes: thyA (HDIA_2879, A0A2C9D8B9)
  dUMP + (6R)-5,10-methylene-5,6,7,8-tetrahydrofolate = 7,8-dihydrofolate + dTMP [RHEA:12104]
